Organism: Aquitalea aquatica. Proteins placed by automatic annotation (unreviewed entries).

Member: apolipoprotein N-acyltransferase (EC 2.3.1.269). Genes: lnt (H2Z84_16590, A0A838Y3T2)
  N-terminal S-1,2-diacyl-sn-glyceryl-L-cysteinyl-[lipoprotein] + a glycerophospholipid = N-acyl-S-1,2-diacyl-sn-glyceryl-L-cysteinyl-[lipoprotein] + a 2-acyl-sn-glycero-3-phospholipid + H(+) [RHEA:48228]

Pathway: lipoprotein biosynthesis (N-acyl transfer) (protein modification) in Aquitalea aquatica.
